1-deoxy-D-xylulose 5-phosphate biosynthesis in Mycoplana dimorpha

Class: Metabolic intermediate biosynthesis. Proteins placed by automatic annotation (unreviewed entries).

Sub-pathway: 1-deoxy-D-xylulose 5-phosphate from D-glyceraldehyde 3-phosphate and pyruvate
Step 1 of 1: 1-deoxy-D-xylulose-5-phosphate synthase (EC 2.2.1.7). Genes: dxs (C7449_101117, A0A2T5BHI1)
  D-glyceraldehyde 3-phosphate + pyruvate + H(+) = 1-deoxy-D-xylulose 5-phosphate + CO2 [RHEA:12605]
